EMBL GEMs Actinotignum urinale DSM 15805: Cofactor and Prosthetic Group Biosynthesis
Organism: Actinotignum urinale DSM 15805
48 reactions and 31 genes.
The model file names no subsystems; reactions are grouped by the subsystem or pathway that their identifiers have in BiGG, VMH, KEGG or MetaCyc, so a group may be only a fragment of its pathway.

reaction | equation | compartment | EC | gene rule | PMID
ACPS1: Acyl-carrier protein synthase | Apoprotein + CoA => Acyl carrier protein + H+ + Adenosine 3',5'-bisphosphate | cytosol | 2.7.8.7 | WP_022866645.1 | -
ADCS: 4-amino-4-deoxychorismate synthase | Chorismate + L-Glutamine => 4-amino-4-deoxychorismate + L-Glutamate | cytosol | 2.6.1.85 | - | -
ADCL: 4-aminobenzoate synthase | 4-amino-4-deoxychorismate => 4-Aminobenzoate + H+ + Pyruvate | cytosol | 4.1.3.38 | WP_022866718.1 | -
DHPS2: Dihydropteroate synthase | 4-Aminobenzoate + 6-hydroxymethyl-dihydropterin pyrophosphate => Dihydropteroate + Diphosphate | cytosol | 2.5.1.15 | WP_084676492.1 | -
DHFS: Dihydrofolate synthase | ATP + Dihydropteroate + L-Glutamate => ADP + 7,8-Dihydrofolate + H+ + Phosphate | cytosol | 6.3.2.17 | WP_022865746.1 | -
DHFR: Dihydrofolate reductase | 7,8-Dihydrofolate + H+ + NADPH <=> NADP+ + 5,6,7,8-Tetrahydrofolate | cytosol | 1.5.1.3 | WP_022867020.1 | -
DXPS: 1-deoxy-D-xylulose 5-phosphate synthase | Glyceraldehyde 3-phosphate + H+ + Pyruvate => CO2 + 1-deoxy-D-xylulose 5-phosphate | cytosol | 2.2.1.7 | - | -
PDX5PS: Pyridoxine 5'-phosphate synthase | 1-deoxy-D-xylulose 5-phosphate + NAD+ + O-Phospho-4-hydroxy-L-threonine => CO2 + H+ + 2 H2O + NADH + Pyridoxine 5'-phosphate + Phosphate | cytosol | - | WP_022867122.1 | -
PDXPP: Pyridoxine 5-phosphate phosphatase | H2O + Pyridoxine 5'-phosphate => Phosphate + Pyridoxine | cytosol | 3.1.3.74 | WP_022866489.1 or WP_084676471.1 | -
OHPBAT: O-Phospho-4-hydroxy-L-threonine:2-oxoglutarate aminotransferase | L-Glutamate + 2-Oxo-3-hydroxy-4-phosphobutanoate <=> 2-Oxoglutarate + O-Phospho-4-hydroxy-L-threonine | cytosol | 2.6.1.52 | - | -
E4PD: Erythrose 4-phosphate dehydrogenase | D-Erythrose 4-phosphate + H2O + NAD+ <=> 4-Phospho-D-erythronate + 2 H+ + NADH | cytosol | 1.2.1.72 | WP_022866361.1 | -
PERD: Erythronate 4-phosphate (4per) dehydrogenase | 4-Phospho-D-erythronate + NAD+ <=> H+ + NADH + 2-Oxo-3-hydroxy-4-phosphobutanoate | cytosol | 1.1.1.290 | - | -
GTPCI: GTP cyclohydrolase I | GTP + H2O => 2-Amino-4-hydroxy-6-(erythro-1,2,3-trihydroxypropyl)dihydropteridine triphosphate + Formate + H+ | cytosol | 3.5.4.16 | WP_022866463.1 | -
DNTPPA: Dihydroneopterin triphosphate pyrophosphatase | 2-Amino-4-hydroxy-6-(erythro-1,2,3-trihydroxypropyl)dihydropteridine triphosphate + H2O => Dihydroneopterin monophosphate + H+ + Diphosphate | cytosol | 3.6.1.67 | WP_022866593.1 or WP_022866615.1 | -
DNMPPA: Dihydroneopterin monophosphate dephosphorylase | Dihydroneopterin monophosphate + H2O => Dihydroneopterin + Phosphate | cytosol | 3.6.1.- | WP_022866615.1 | -
DHNPA2r: Dihydroneopterin aldolase reversible | Dihydroneopterin <=> 6-hydroxymethyl dihydropterin + Glycolaldehyde | cytosol | 4.1.2.25 | WP_022866461.1 | -
HPPK2: 6-hydroxymethyl-dihydropterin pyrophosphokinase | 6-hydroxymethyl dihydropterin + ATP => 6-hydroxymethyl-dihydropterin pyrophosphate + AMP + H+ | cytosol | 2.7.6.3 | - | -
GTPDPK: GTP diphosphokinase | ATP + GTP => AMP + Guanosine 3'-diphosphate 5'-triphosphate + H+ | cytosol | 2.7.6.5 | WP_022865543.1 | -
GDPTPDP: Guanosine 3'-diphosphate 5'-triphosphate 3'-diphosphatase | Guanosine 3'-diphosphate 5'-triphosphate + H2O => GTP + Diphosphate | cytosol | 3.1.7.2 | - | -
HETZK: Hydroxyethylthiazole kinase | 4-Methyl-5-(2-hydroxyethyl)-thiazole + ATP => 4-Methyl-5-(2-phosphoethyl)-thiazole + ADP + H+ | cytosol | 2.7.1.50 | - | -
TMPPP: Thiamine-phosphate diphosphorylase | 2-Methyl-4-amino-5-hydroxymethylpyrimidine diphosphate + 4-Methyl-5-(2-phosphoethyl)-thiazole + H+ => Diphosphate + Thiamin monophosphate | cytosol | 2.5.1.3 | - | -
TMPK: Thiamine-phosphate kinase | ATP + Thiamin monophosphate => ADP + Thiamine diphosphate | cytosol | 2.7.4.16 | WP_022866800.1 | -
HMPK1: Hydroxymethylpyrimidine kinase (ATP) | 4-Amino-5-hydroxymethyl-2-methylpyrimidine + ATP => 4-Amino-2-methyl-5-phosphomethylpyrimidine + ADP + H+ | cytosol | 2.7.1.49 | WP_051126987.1 | -
PMPK: Phosphomethylpyrimidine kinase | 4-Amino-2-methyl-5-phosphomethylpyrimidine + ATP => 2-Methyl-4-amino-5-hydroxymethylpyrimidine diphosphate + ADP | cytosol | 2.7.4.7 | WP_051126987.1 | -
IPDDI: Isopentenyl-diphosphate D-isomerase | Isopentenyl diphosphate <=> Dimethylallyl diphosphate | cytosol | 5.3.3.2 | WP_022866064.1 | -
DMATT: Dimethylallyltranstransferase | Dimethylallyl diphosphate + Isopentenyl diphosphate => Geranyl diphosphate + Diphosphate | cytosol | 2.5.1.1 | WP_022865582.1 or WP_022866443.1 | -
GRTT: Geranyltranstransferase | Geranyl diphosphate + Isopentenyl diphosphate => Farnesyl diphosphate + Diphosphate | cytosol | 2.5.1.10 | WP_022866031.1 or WP_022866443.1 | -
OCTDPS: Octaprenyl pyrophosphate synthase | Farnesyl diphosphate + 5 Isopentenyl diphosphate => All-trans-Octaprenyl diphosphate + 5 Diphosphate | cytosol | 2.5.1.90 | WP_022866443.1 | -
DHNAOT: 1,4-dihydroxy-2-naphthoate octaprenyltransferase | 1,4-Dihydroxy-2-naphthoate + All-trans-Octaprenyl diphosphate => 2-Demethylmenaquinone 8 + CO2 + H+ + Diphosphate | cytosol | - | WP_022866446.1 | -
MOHMT: 3-methyl-2-oxobutanoate hydroxymethyltransferase | 3-Methyl-2-oxobutanoate + H2O + 5,10-Methylenetetrahydrofolate => 2-Dehydropantoate + 5,6,7,8-Tetrahydrofolate | cytosol | 2.1.2.11 | - | -
DPR: 2-dehydropantoate 2-reductase | 2-Dehydropantoate + H+ + NADPH => NADP+ + (R)-Pantoate | cytosol | 1.1.1.169 | WP_022866992.1 | -
PANTS: Pantothenate synthase | Beta-Alanine + ATP + (R)-Pantoate => AMP + H+ + (R)-Pantothenate + Diphosphate | cytosol | 6.3.2.1 | WP_022866374.1 | -
NADDP: NAD diphosphatase | H2O + NAD+ => AMP + 2 H+ + NMN | cytosol | 3.6.1.9 | WP_022866389.1 or WP_084676537.1 | -
NMNDA: Nicotinamide-nucleotide amidase | H2O + NMN => Ammonium + Nicotinate D-ribonucleotide | cytosol | 3.5.1.42 | - | -
NADK: NAD kinase | ATP + NAD+ => ADP + H+ + NADP+ | cytosol | 2.7.1.23 | WP_026421020.1 | -
NNAM: Nicotinamidase | H2O + Nicotinamide => Nicotinate + Ammonium | cytosol | 3.5.1.19 | WP_022866001.1 | -
NPHS: Naphthoate synthase | O-Succinylbenzoyl-CoA => CoA + 1,4-Dihydroxy-2-naphthoate | cytosol | 4.1.3.36 | - | -
PTPATi: Pantetheine-phosphate adenylyltransferase | ATP + H+ + Pantetheine 4'-phosphate => Dephospho-CoA + Diphosphate | cytosol | 2.7.7.3 | WP_022866805.1 | -
DPCOAK: Dephospho-CoA kinase | ATP + Dephospho-CoA => ADP + CoA + H+ | cytosol | 2.7.1.24 | WP_022866346.1 | -
RBFK: Riboflavin kinase | ATP + Riboflavin => ADP + FMN + H+ | cytosol | 2.7.1.26 | WP_022865703.1 | -
FMNAT: FMN adenylyltransferase | ATP + FMN + H+ => FAD + Diphosphate | cytosol | 2.7.7.2 | WP_022865703.1 | -
FMNRx: FMN reductase | FMN + H+ + NADH => Reduced FMN + NAD+ | cytosol | 1.5.1.42 | WP_022865635.1 | -
FMNRx2: FMN reductase | FMN + H+ + NADPH => Reduced FMN + NADP+ | cytosol | 1.5.1.39 | WP_022865635.1 | -
TMK: Thiamine kinase | ATP + Thiamin => ADP + H+ + Thiamin monophosphate | cytosol | 2.7.1.89 | - | -
HYPOE: Hypothetical enyme | H2O + Pyridoxamine 5'-phosphate => Phosphate + Pyridoxamine | cytosol | 3.1.3.74 | WP_022866489.1 | -
PYDAMK: Pyridoxamine kinase | ATP + Pyridoxamine => ADP + H+ + Pyridoxamine 5'-phosphate | cytosol | 2.7.1.35 | - | -
PYDXK: Pyridoxal kinase | ATP + Pyridoxal => ADP + H+ + Pyridoxal 5'-phosphate | cytosol | 2.7.1.35 | - | -
PYDXPP: Pyridoxal 5-phosphate phosphatase | H2O + Pyridoxal 5'-phosphate => Phosphate + Pyridoxal | cytosol | 3.1.3.74 | WP_022866489.1 or WP_084676471.1 | -